Organism: Fusarium langsethiae. Proteins placed by automatic annotation (unreviewed entries).

Other members. Genes: FLAG1_05359 (A0A0M9EX88), FLAG1_09018 (A0A0N0V5K3)

Pathway: biotin biosynthesis (cofactor biosynthesis) in Fusarium langsethiae.
